L-arginine biosynthesis in Spirilliplanes yamanashiensis

Class: Amino-acid biosynthesis. Proteins placed by automatic annotation (unreviewed entries).

Sub-pathway: N(2)-acetyl-L-ornithine from L-glutamate
Step 1 of 4: amino-acid N-acetyltransferase (EC 2.3.1.1); glutamate N-acetyltransferase (EC 2.3.1.35). Genes: argJ (Sya03_43800, A0A8J3YAP4)
  L-glutamate + acetyl-CoA = N-acetyl-L-glutamate + CoA + H(+) [RHEA:24292]
  N(2)-acetyl-L-ornithine + L-glutamate = N-acetyl-L-glutamate + L-ornithine [RHEA:15349]
Step 2 of 4: acetylglutamate kinase (EC 2.7.2.8). Genes: argB (Sya03_43790, A0A8J3YC29)
  N-acetyl-L-glutamate + ATP = N-acetyl-L-glutamyl 5-phosphate + ADP [RHEA:14629]
Step 3 of 4: N-acetyl-gamma-glutamyl-phosphate reductase (EC 1.2.1.38). Genes: argC (Sya03_43810, A0A8J3YBG8)
  N-acetyl-L-glutamate 5-semialdehyde + phosphate + NADP(+) = N-acetyl-L-glutamyl 5-phosphate + NADPH + H(+) [RHEA:21588]
Step 4 of 4: acetylornithine transaminase (EC 2.6.1.11). Genes: argD (Sya03_43780, A0A8J3YAF6)
  N(2)-acetyl-L-ornithine + 2-oxoglutarate = N-acetyl-L-glutamate 5-semialdehyde + L-glutamate [RHEA:18049]

Sub-pathway: carbamoyl phosphate from bicarbonate
Step 1 of 1: carbamoyl-phosphate synthase (glutamine-hydrolyzing) (EC 6.3.5.5). Genes: carA (Sya03_44160, A0A8J3YBX7)
  hydrogencarbonate + L-glutamine + 2 ATP + H2O = carbamoyl phosphate + L-glutamate + 2 ADP + phosphate + 2 H(+) [RHEA:18633]
  L-glutamine + H2O = L-glutamate + NH4(+) [RHEA:15889]
Step 1 of 1: carbamoyl-phosphate synthase (glutamine-hydrolyzing) (EC 6.3.5.5); carbamoyl-phosphate synthase (ammonia) (EC 6.3.4.16). Genes: carB (Sya03_44150, A0A8J3YC87)
  hydrogencarbonate + L-glutamine + 2 ATP + H2O = carbamoyl phosphate + L-glutamate + 2 ADP + phosphate + 2 H(+) [RHEA:18633]
  hydrogencarbonate + NH4(+) + 2 ATP = carbamoyl phosphate + 2 ADP + phosphate + 2 H(+) [RHEA:18029]

Sub-pathway: L-arginine from L-ornithine and carbamoyl phosphate
Step 2 of 3: argininosuccinate synthase (EC 6.3.4.5). Genes: argG (Sya03_43750, A0A8J4DL56)
  L-citrulline + L-aspartate + ATP = 2-(N(omega)-L-arginino)succinate + AMP + diphosphate + H(+) [RHEA:10932]
Step 3 of 3: argininosuccinate lyase (EC 4.3.2.1). Genes: argH (Sya03_43740, A0A8J4DK91)
  2-(N(omega)-L-arginino)succinate = fumarate + L-arginine [RHEA:24020]

Not placed at a step:
Other members. Genes: argR (Sya03_43760, A0A8J4DL98)
